Regulon: Seita.5G115000 targets (part 1 of 2)
Species: Setaria italica
Database: PlantRegMap
Method: promoter motif matches that lie in conserved elements or pass the FunTFBS conservation filter

Targets with a functional binding site (FunTFBS) (330):
Seita.3G054700, Seita.3G190800, Seita.5G453800, Seita.7G094100, Seita.1G350600, Seita.2G181000, Seita.1G329300, Seita.1G040000, Seita.3G067800, Seita.5G354500, Seita.9G153400, Seita.1G308100, Seita.3G125700, Seita.9G385100, Seita.9G105800, Seita.3G134200, Seita.5G414500, Seita.2G144200, Seita.2G126000, Seita.4G019200, Seita.9G371500, Seita.4G033800, Seita.1G372600, Seita.5G358700, Seita.5G084500,
Seita.3G032500, Seita.6G191900, Seita.1G105400, Seita.2G200600, Seita.9G417700, Seita.3G063400, Seita.6G234000, Seita.1G236100, Seita.9G310700, Seita.2G294500, Seita.9G503800, Seita.8G086200, Seita.9G183100, Seita.5G096000, Seita.7G297000, Seita.7G335800, Seita.3G386400, Seita.9G310200, Seita.6G040200, Seita.1G125600, Seita.2G076600, Seita.3G153900, Seita.1G302600, Seita.4G276200, Seita.2G292100,
Seita.9G112000, Seita.7G129400, Seita.3G206800, Seita.3G306100, Seita.5G457400, Seita.9G120100, Seita.5G037600, Seita.9G034600, Seita.7G321900, Seita.4G271600, Seita.7G261700, Seita.3G196900, Seita.4G221600, Seita.5G329700, Seita.8G054900, Seita.2G435500, Seita.9G042600, Seita.4G042700, Seita.8G054400, Seita.5G376900, Seita.5G415400, Seita.2G060000, Seita.2G264200, Seita.2G078500, Seita.6G103800,
Seita.3G141600, Seita.1G369200, Seita.3G153800, Seita.5G093200, Seita.9G350300, Seita.3G016900, Seita.6G222700, Seita.4G018700, Seita.1G254700, Seita.3G129600, Seita.5G158900, Seita.9G449900, Seita.4G169300, Seita.5G116000, Seita.2G419000, Seita.1G356700, Seita.3G072100, Seita.5G395600, Seita.5G290700, Seita.2G428500, Seita.1G218400, Seita.7G058000, Seita.3G225800, Seita.9G009000, Seita.9G221400,
Seita.6G237700, Seita.2G172400, Seita.1G244000, Seita.2G220100, Seita.1G368900, Seita.1G244100, Seita.2G082400, Seita.9G042700, Seita.9G243800, Seita.2G038100, Seita.6G001200, Seita.7G143500, Seita.5G120300, Seita.3G187600, Seita.9G476400, Seita.6G166700, Seita.9G562300, Seita.9G200400, Seita.1G372700, Seita.5G423600, Seita.3G253700, Seita.4G074500, Seita.5G195900, Seita.7G264200, Seita.7G203100,
Seita.2G218400, Seita.9G578500, Seita.5G453900, Seita.9G490200, Seita.4G055300, Seita.4G191100, Seita.5G096600, Seita.1G066000, Seita.2G371800, Seita.2G042900, Seita.4G192300, Seita.6G113000, Seita.3G155500, Seita.5G306600, Seita.5G048400, Seita.2G250500, Seita.3G128000, Seita.2G317300, Seita.3G328800, Seita.3G344800, Seita.3G029900, Seita.9G406100, Seita.6G181200, Seita.7G084200, Seita.9G022900,
Seita.8G228300, Seita.7G070200, Seita.5G420800, Seita.1G369800, Seita.7G136800, Seita.4G040800, Seita.4G019100, Seita.6G018000, Seita.2G274000, Seita.2G403400, Seita.9G079400, Seita.3G357300, Seita.1G097300, Seita.1G036900, Seita.2G022200, Seita.1G137000, Seita.8G168600, Seita.1G137700, Seita.3G225700, Seita.3G003500, Seita.7G329700, Seita.3G299900, Seita.6G058500, Seita.5G248400, Seita.1G053700,
Seita.6G050000, Seita.4G099900, Seita.9G581300, Seita.6G069400, Seita.9G153800, Seita.8G084700, Seita.3G178400, Seita.8G101500, Seita.3G006600, Seita.1G191400, Seita.3G164300, Seita.1G369900, Seita.8G135000, Seita.5G033900, Seita.3G331200, Seita.3G276700, Seita.9G198600, Seita.5G369900, Seita.5G191200, Seita.1G370800, Seita.4G162700, Seita.5G201200, Seita.7G319900, Seita.3G249700, Seita.1G242200,
Seita.9G371600, Seita.2G222800, Seita.3G000800, Seita.2G022300, Seita.1G216400, Seita.4G267000, Seita.2G005200, Seita.8G104700, Seita.6G060400, Seita.9G212100, Seita.4G267100, Seita.1G016000, Seita.1G329200, Seita.2G109600, Seita.5G048300, Seita.1G322500, Seita.5G161200, Seita.1G027000, Seita.2G437000, Seita.9G402500, Seita.4G094900, Seita.2G318800, Seita.3G371200, Seita.4G018800, Seita.9G251100,
Seita.3G345800, Seita.1G001500, Seita.2G089500, Seita.1G103900, Seita.8G114300, Seita.2G091400, Seita.5G082200, Seita.1G254600, Seita.3G210900, Seita.1G377100, Seita.2G334200, Seita.9G508300, Seita.3G217200, Seita.9G289400, Seita.9G047200, Seita.4G053000, Seita.5G089100, Seita.8G122200, Seita.6G047200, Seita.4G039200, Seita.3G043200, Seita.9G349600, Seita.6G237400, Seita.3G108400, Seita.7G104300,
Seita.7G178200, Seita.2G194000, Seita.7G121800, Seita.3G146300, Seita.9G435400, Seita.4G002100, Seita.5G269500, Seita.2G130300, Seita.9G015800, Seita.4G053100, Seita.7G271900, Seita.4G119400, Seita.8G164300, Seita.6G045700, Seita.8G168500, Seita.1G131600, Seita.9G214600, Seita.7G155200, Seita.3G044400, Seita.7G157400, Seita.9G529700, Seita.7G232600, Seita.7G216300, Seita.2G236600, Seita.9G048400,
Seita.7G222200, Seita.2G417700, Seita.5G471200, Seita.2G078900, Seita.1G378900, Seita.2G212300, Seita.2G115400, Seita.8G081500, Seita.4G275200, Seita.1G053600, Seita.5G195800, Seita.3G014800, Seita.1G001200, Seita.2G345300, Seita.9G436100, Seita.5G265700, Seita.1G000500, Seita.7G177800, Seita.2G304900, Seita.4G238400, Seita.8G032200, Seita.5G273400, Seita.1G304500, Seita.1G203200, Seita.4G040700,
Seita.6G019100, Seita.1G351500, Seita.1G030300, Seita.7G229000, Seita.2G292600, Seita.5G108700, Seita.9G099800, Seita.3G384400, Seita.1G239500, Seita.5G416600, Seita.1G302700, Seita.9G325900, Seita.4G205600, Seita.3G404500, Seita.5G086100, Seita.1G337100, Seita.3G024500, Seita.5G367900, Seita.7G037100, Seita.3G409200, Seita.8G121100, Seita.9G113100, Seita.5G129500, Seita.2G333600, Seita.2G307300,
Seita.5G021700, Seita.3G062300, Seita.1G049100, Seita.8G085600, Seita.8G027900

Targets with a motif in a conserved element (1724):
Seita.1G082000, Seita.7G077400, Seita.7G157100, Seita.5G429500, Seita.9G416600, Seita.9G529800, Seita.3G238500, Seita.8G104100, Seita.4G002900, Seita.4G067700, Seita.1G330000, Seita.9G476000, Seita.9G414800, Seita.1G319500, Seita.9G456700, Seita.1G373000, Seita.7G328800, Seita.9G007400, Seita.2G366600, Seita.7G262400, Seita.5G289600, Seita.8G012300, Seita.9G229600, Seita.3G232200, Seita.9G155300,
Seita.3G343200, Seita.2G350900, Seita.9G309800, Seita.9G176300, Seita.3G085000, Seita.6G037000, Seita.9G040900, Seita.9G251200, Seita.9G489600, Seita.4G206500, Seita.8G027200, Seita.9G485000, Seita.3G084800, Seita.4G056200, Seita.4G233700, Seita.9G222400, Seita.8G140300, Seita.1G259000, Seita.6G194600, Seita.9G328300, Seita.9G515400, Seita.4G045700, Seita.5G173800, Seita.9G002600, Seita.1G039600,
Seita.2G409100, Seita.9G411400, Seita.2G253300, Seita.7G180400, Seita.4G256100, Seita.1G201100, Seita.9G169500, Seita.7G098100, Seita.2G308100, Seita.2G226500, Seita.5G467400, Seita.3G386200, Seita.3G353100, Seita.5G049600, Seita.4G239100, Seita.4G030000, Seita.4G085000, Seita.7G176700, Seita.2G247200, Seita.9G375800, Seita.2G090800, Seita.4G058100, Seita.9G001400, Seita.3G344000, Seita.7G176800,
Seita.7G058800, Seita.5G460300, Seita.9G289600, Seita.8G137800, Seita.4G136900, Seita.7G216800, Seita.9G077900, Seita.2G027400, Seita.6G126100, Seita.1G265100, Seita.3G193000, Seita.5G062800, Seita.5G348700, Seita.5G305800, Seita.6G064400, Seita.9G227500, Seita.3G026500, Seita.7G092600, Seita.4G077100, Seita.9G060500, Seita.1G055200, Seita.9G244900, Seita.6G231600, Seita.9G108600, Seita.9G329200,
Seita.3G375300, Seita.8G081700, Seita.3G012900, Seita.1G087800, Seita.6G192500, Seita.4G004700, Seita.2G316300, Seita.6G138300, Seita.9G006200, Seita.9G461600, Seita.3G145400, Seita.4G161500, Seita.1G356100, Seita.9G322300, Seita.7G223400, Seita.7G041000, Seita.6G017200, Seita.7G314700, Seita.4G291700, Seita.9G425600, Seita.7G188100, Seita.9G473900, Seita.5G165500, Seita.6G187700, Seita.3G304700,
Seita.9G498000, Seita.4G216400, Seita.9G025000, Seita.9G461400, Seita.3G114400, Seita.3G160600, Seita.8G161200, Seita.2G038900, Seita.2G044600, Seita.5G415100, Seita.5G015000, Seita.6G218600, Seita.5G428300, Seita.4G031100, Seita.9G169800, Seita.7G230900, Seita.3G122300, Seita.8G092400, Seita.5G465300, Seita.9G110400, Seita.5G003200, Seita.9G078400, Seita.4G224700, Seita.2G307600, Seita.2G023100,
Seita.3G189400, Seita.5G407700, Seita.7G219000, Seita.3G330100, Seita.8G199200, Seita.6G002400, Seita.1G289200, Seita.1G069600, Seita.5G192100, Seita.7G333200, Seita.6G247500, Seita.6G161900, Seita.3G385300, Seita.7G309700, Seita.4G087300, Seita.3G322500, Seita.2G378400, Seita.2G356100, Seita.7G004400, Seita.5G395000, Seita.6G085100, Seita.5G034100, Seita.5G038500, Seita.9G185300, Seita.2G442800,
Seita.5G045100, Seita.8G196600, Seita.9G485400, Seita.6G223100, Seita.4G039300, Seita.5G327700, Seita.9G558200, Seita.2G068300, Seita.9G161600, Seita.4G117500, Seita.2G233700, Seita.6G156700, Seita.3G182800, Seita.3G057300, Seita.5G280900, Seita.9G147700, Seita.9G251800, Seita.1G104500, Seita.2G027500, Seita.4G110600, Seita.1G112500, Seita.2G200300, Seita.5G055200, Seita.9G554100, Seita.6G027700,
Seita.7G108000, Seita.4G104400, Seita.6G108900, Seita.3G362500, Seita.3G259600, Seita.8G017400, Seita.7G078500, Seita.9G155800, Seita.1G105500, Seita.7G219600, Seita.1G377300, Seita.2G177600, Seita.7G329200, Seita.4G248900, Seita.2G062000, Seita.7G223200, Seita.4G112400, Seita.5G150900, Seita.4G038700, Seita.5G341800, Seita.9G084400, Seita.8G170400, Seita.5G244700, Seita.9G432400, Seita.2G235300,
Seita.4G215100, Seita.3G253100, Seita.9G039700, Seita.1G246200, Seita.9G414500, Seita.2G407700, Seita.2G182300, Seita.3G324500, Seita.3G197400, Seita.1G297200, Seita.1G304100, Seita.5G317200, Seita.8G020700, Seita.7G214400, Seita.7G315100, Seita.2G242500, Seita.5G107600, Seita.1G277800, Seita.8G009100, Seita.1G310400, Seita.9G130700, Seita.7G326400, Seita.7G332900, Seita.2G249800, Seita.6G000900,
Seita.4G097000, Seita.4G252900, Seita.9G099700, Seita.1G378600, Seita.7G264600, Seita.3G171900, Seita.9G061600, Seita.3G163900, Seita.8G015800, Seita.4G211100, Seita.1G349600, Seita.8G143100, Seita.1G331500, Seita.6G062700, Seita.9G410200, Seita.9G028100, Seita.4G239200, Seita.1G357700, Seita.1G195200, Seita.3G153600, Seita.7G001600, Seita.9G087700, Seita.4G282200, Seita.2G192000, Seita.1G184000,
Seita.2G047600, Seita.9G490000, Seita.8G160900, Seita.7G318800, Seita.9G427100, Seita.2G223500, Seita.7G072600, Seita.4G270800, Seita.9G395400, Seita.1G280300, Seita.9G461500, Seita.5G079400, Seita.3G243000, Seita.2G345500, Seita.2G043000, Seita.9G249400, Seita.5G011900, Seita.9G337700, Seita.4G108500, Seita.8G245400, Seita.3G334500, Seita.3G231500, Seita.9G239400, Seita.9G535200, Seita.6G059900,
Seita.2G136600, Seita.9G076900, Seita.3G043900, Seita.1G364100, Seita.9G515300, Seita.4G024300, Seita.3G044600, Seita.4G204600, Seita.2G343100, Seita.9G350400, Seita.5G017100, Seita.9G565200, Seita.1G193700, Seita.4G211200, Seita.1G277700, Seita.9G264300, Seita.5G284000, Seita.2G056100, Seita.7G146100, Seita.2G253400, Seita.6G062800, Seita.1G098000, Seita.5G350700, Seita.2G394700, Seita.1G247100,
Seita.2G423200, Seita.5G459000, Seita.1G120700, Seita.2G244100, Seita.1G343700, Seita.9G501400, Seita.7G225400, Seita.5G252800, Seita.1G071600, Seita.5G114700, Seita.9G213500, Seita.5G301000, Seita.4G250700, Seita.8G163400, Seita.4G267500, Seita.2G320900, Seita.3G111100, Seita.9G142000, Seita.5G265200, Seita.4G117100, Seita.2G243300, Seita.7G074600, Seita.4G250000, Seita.5G112600, Seita.9G072600,
Seita.2G128900, Seita.4G270300, Seita.6G084300, Seita.9G254500, Seita.3G263000, Seita.1G069000, Seita.4G245600, Seita.9G305700, Seita.7G111400, Seita.5G133700, Seita.9G040100, Seita.2G094400, Seita.9G029000, Seita.3G393100, Seita.5G309200, Seita.1G261500, Seita.4G117200, Seita.5G144700, Seita.4G018100, Seita.2G205400, Seita.7G288000, Seita.9G091900, Seita.7G153200, Seita.9G178800, Seita.5G347700,
Seita.6G025100, Seita.9G040800, Seita.2G418600, Seita.2G175900, Seita.1G374100, Seita.5G209800, Seita.1G009000, Seita.1G165600, Seita.2G043200, Seita.5G123800, Seita.9G024800, Seita.1G023300, Seita.5G142300, Seita.5G457500, Seita.9G468900, Seita.3G194600, Seita.3G364200, Seita.8G019300, Seita.9G052200, Seita.4G080700, Seita.7G071400, Seita.3G128100, Seita.9G237200, Seita.3G105400, Seita.3G354800,
Seita.3G176500, Seita.9G453100, Seita.1G171700, Seita.3G011100, Seita.5G318100, Seita.4G072900, Seita.3G068100, Seita.6G012900, Seita.2G122900, Seita.1G295900, Seita.5G178100, Seita.9G543800, Seita.5G244200, Seita.1G221500, Seita.5G334400, Seita.7G035900, Seita.9G058700, Seita.7G076900, Seita.6G247600, Seita.7G272900, Seita.3G211900, Seita.6G069500, Seita.1G363800, Seita.1G283400, Seita.4G031200,
Seita.4G256300, Seita.7G188500, Seita.5G422400, Seita.9G145300, Seita.6G177800, Seita.3G045500, Seita.9G015100, Seita.5G361000, Seita.4G252600, Seita.3G026600, Seita.7G213400, Seita.3G031100, Seita.7G283300, Seita.9G028400, Seita.9G001300, Seita.9G180700, Seita.3G254800, Seita.1G109500, Seita.3G195700, Seita.7G228700, Seita.6G070900, Seita.6G024600, Seita.3G384700, Seita.4G189600, Seita.7G064800,
Seita.4G058000, Seita.4G041000, Seita.9G463400, Seita.1G378800, Seita.3G124700, Seita.3G182400, Seita.9G314500, Seita.1G284700, Seita.4G291600, Seita.1G305100, Seita.8G245700, Seita.5G137500, Seita.9G154600, Seita.8G011400, Seita.2G349700, Seita.5G388800, Seita.1G105200, Seita.9G441700, Seita.2G056700, Seita.8G116200, Seita.5G307000, Seita.7G104500, Seita.4G168300, Seita.5G411000, Seita.3G246100,
Seita.2G409000, Seita.7G064700, Seita.8G145800, Seita.7G328200, Seita.7G048100, Seita.2G445500, Seita.6G059800, Seita.4G168200, Seita.3G026100, Seita.5G124900, Seita.4G070400, Seita.3G085200, Seita.5G130000, Seita.4G070900, Seita.1G002200, Seita.5G424100, Seita.3G368900, Seita.5G044500, Seita.8G004000, Seita.1G222700, Seita.3G063500, Seita.5G414900, Seita.5G141400, Seita.9G246500, Seita.4G221300,
Seita.6G058000, Seita.5G123300, Seita.6G221100, Seita.9G207000, Seita.2G229600, Seita.1G229000, Seita.2G188800, Seita.7G115700, Seita.7G208400, Seita.1G065300, Seita.8G104600, Seita.9G355900, Seita.6G253900, Seita.2G249100, Seita.1G092300, Seita.3G113700, Seita.2G240900, Seita.1G179200, Seita.4G095100, Seita.3G227000, Seita.4G186700, Seita.6G083700, Seita.5G282900, Seita.9G507800, Seita.4G168400,
Seita.3G165300, Seita.5G383900, Seita.9G090100, Seita.3G027600, Seita.9G560800, Seita.2G412100, Seita.3G197300, Seita.2G254800, Seita.3G042400, Seita.5G403400, Seita.1G169600, Seita.5G314400, Seita.2G395900, Seita.2G236900, Seita.2G398500, Seita.7G087100, Seita.5G310400, Seita.8G105200, Seita.9G474000, Seita.2G303600, Seita.7G140200, Seita.9G047500, Seita.2G185500, Seita.9G283600, Seita.2G325100,
Seita.6G190000, Seita.4G167800, Seita.2G305200, Seita.1G042600, Seita.2G082100, Seita.9G053600, Seita.2G209700, Seita.7G127500, Seita.2G235400, Seita.4G015100, Seita.2G268100, Seita.9G220300, Seita.1G356000, Seita.1G332400, Seita.3G322300, Seita.7G039900, Seita.2G304500, Seita.5G323000, Seita.3G039100, Seita.2G351900, Seita.4G055800, Seita.1G343400, Seita.2G073300, Seita.2G249700, Seita.9G166300,
Seita.3G105100, Seita.6G084600, Seita.5G336200, Seita.4G105300, Seita.6G197500, Seita.2G393100, Seita.1G124600, Seita.4G013500, Seita.9G101600, Seita.7G292500, Seita.9G344300, Seita.8G146900, Seita.9G281300, Seita.1G208300, Seita.5G046900, Seita.5G365000, Seita.2G196300, Seita.6G097200, Seita.6G250100, Seita.8G097200, Seita.9G337600, Seita.4G031000, Seita.2G326100, Seita.4G051000, Seita.4G247600,
Seita.5G089600, Seita.9G036600, Seita.4G185300, Seita.6G222100, Seita.7G128600, Seita.1G249300, Seita.9G036300, Seita.4G070600, Seita.1G015400, Seita.9G213800, Seita.2G418200, Seita.1G369400, Seita.7G283700, Seita.4G114700, Seita.9G569100, Seita.6G063200, Seita.3G001800, Seita.9G047300, Seita.3G226500, Seita.9G488800, Seita.5G243700, Seita.7G201400, Seita.7G099800, Seita.5G270200, Seita.7G036600,
Seita.5G322100, Seita.5G065600, Seita.2G287700, Seita.1G307800, Seita.5G122400, Seita.9G295900, Seita.2G046800, Seita.5G466700, Seita.2G001700, Seita.3G076000, Seita.1G348400, Seita.5G148100, Seita.9G001600, Seita.7G131900, Seita.3G015500, Seita.9G318700, Seita.2G191500, Seita.5G065000, Seita.3G146800, Seita.6G156600, Seita.3G004300, Seita.3G349800, Seita.3G334900, Seita.2G226600, Seita.2G411200,
Seita.6G082200, Seita.9G006600, Seita.7G270700, Seita.5G320500, Seita.7G067200, Seita.4G254400, Seita.4G066700, Seita.7G117400, Seita.3G169800, Seita.7G214500, Seita.3G121900, Seita.5G020400, Seita.1G005200, Seita.5G204300, Seita.2G138500, Seita.1G137900, Seita.2G272700, Seita.9G172200, Seita.4G260200, Seita.1G359300, Seita.3G011500, Seita.2G413900, Seita.4G261400, Seita.7G105100, Seita.9G399500,
Seita.2G445000, Seita.4G105700, Seita.9G035800, Seita.1G054100, Seita.3G251900, Seita.9G260600, Seita.2G443300, Seita.3G078400, Seita.3G007400, Seita.9G401900, Seita.9G563600, Seita.7G233900, Seita.2G332400, Seita.3G108100, Seita.5G424700, Seita.2G263000, Seita.9G557600, Seita.5G427100, Seita.1G184100, Seita.3G273100, Seita.9G137600, Seita.7G268800, Seita.9G317900, Seita.1G093000, Seita.3G062500
